Organism: Panicum hallii
Source: PhalliiCyc enzyme list, placed on PMN pathways by enzyme name (computationally predicted pathway/genome database)

Steps:
1. (2S)-naringenin + NADPH + H+ => apiforol + NADP+ (EC 1.1.1.234)
   enzyme: naringenin 4-reductase, encoded by Pahal.4G064700
2. apiforol + 2-oxoglutarate + dioxygen => apigeninidin + succinate + CO2 + 2 H2O (EC 1.14.20.-)
   no enzyme is linked to this step in the database
3. UDP-α-D-glucose + apigeninidin => apigeninidin 5-O-glucoside + UDP + H+ (EC 2.4.1.-)
   enzyme: apigeninidin 5-O-glucosyltransferase, encoded by Pahal.5G165900, Pahal.5G168500, Pahal.5G168600, Pahal.5G168700, Pahal.5G168800, Pahal.5G169000, Pahal.5G169101, Pahal.5G169400, Pahal.5G169300, Pahal.3G205400, Pahal.3G205500, Pahal.3G205600, Pahal.3G205700, Pahal.2G026700, Pahal.9G471800, Pahal.2G207900, Pahal.3G481000, Pahal.2G382100, Pahal.2G382200, Pahal.2G382300, Pahal.2G382900, Pahal.2G408401

Genes (23): Pahal.4G064700, Pahal.5G165900, Pahal.5G168500, Pahal.5G168600, Pahal.5G168700, Pahal.5G168800, Pahal.5G169000, Pahal.5G169101, Pahal.5G169400, Pahal.5G169300, Pahal.3G205400, Pahal.3G205500, Pahal.3G205600, Pahal.3G205700, Pahal.2G026700, Pahal.9G471800, Pahal.2G207900, Pahal.3G481000, Pahal.2G382100, Pahal.2G382200, Pahal.2G382300, Pahal.2G382900, Pahal.2G408401

This is the pathway apigeninidin 5-O-glucoside biosynthesis

Identifier: PWY-7253
Pathway class: Anthocyanin Biosynthesis
Linked pathways: (2S)-naringenin -> luteolin biosynthesis
Expected taxonomic range: Viridiplantae
Expected taxonomic range: Viridiplantae
References: PMID 11402179, 15944692, 16832053, 12667486, 20458497

Summary (from the reference record of this pathway):
Anthocyanins can be divided in two groups, the common 3-hydroxyanthocyanins which bear a hydroxyl group at the 3-position of the C-ring and the rare 3-deoxyanthocyanidins which are lacking this hydroxyl group. 3-Deoxyanthocyanidins are found mostly in mosses and ferns and have been reported in higher plants especially in the New World angiosperm families Gesneriaceae and Bignoniaceae and some members of the Poaceae such as maize, sorghum and sugarcane. In the highly developed Gesneriaceae species the 3-deoxyanthocyanidins are mostly involved in providing orange-red to scarlet flower colors which have been discussed as attractants for bird pollinators. In addition, they are known to be induced as phytoalexins in response to pathogenic attacks in apple and sorghum [PMID 12667486]. The occurrence of the 3-deoxyanthocyanidins apigeninidin (this pathway) and luteolinidin has been reported from petals of Sinningia cardinalis and silk tissue of maize. Both 3-deoxyanthocyanidins are precursors to the corresponding 5-O-glucosides, i.e. apigeninidin 5-O-glucoside (this pathway) and luteolinidin 5-O-glucoside (see luteolinidin 5-O-glucoside biosynthesis) and the polymerized phlobaphenes in maize [PMID 11402179]. The first committed step of the pathway is the reduction of the respective flavanones forming flavan 4-ols. The structures of the flavan 4-ols have been questioned and a retrodihydrochalcone structure (2,4,4',6-tetrahydroxydihydrochalcone) proposed instead. However, further research is needed to address this question in more detail. Naringenin is the flavanone that starts the apigeninidin 5-O-glucoside biosynthesis. The flavanone 4-reductase catalyzing this reaction has been purified and characterized from Sinningia and maize. It could be demonstrated that the enzyme had a dual activity as it also accepted dihydroflavonols, hence acted as dihydroflavonol 4-reductase (DFR)/flavanone 4-reductase (FNR). The formation of 3-deoxyanthocyanins is influenced by the activity of the flavonoid 3-hydroxylase (F3H), an enzyme involved in the formation of 3-hydroxyanthocyanins, which also competes for the available flavanones. Is the F3H inhibited, e.g in prohexadione-calcium treated Malus [PMID 12667486] or naturally absent or suppressed in certain genotypes the flavanone 4-reductase directs the substrate flow towards the 3-deoxyanthocyanin biosynthesis as no flavan-3,4-diols are available for the dihydroflavonol 4-reductase to act on. The specific anthocyanidin synthase activity which converts the flavanones (here apiforol) to the 3-deoxyanthocyanidins, i.e. apigeninidin has been shown to be expressed in petals of Sinningia but has not yet been purified and characterized. The final step in the pathway is the formation of the 5-O-glucosides which is catalyzed by the 3-deoxyanthocyanin 5-Oglucosyltransferase. This enzyme has been identified and biochemically characterized in petals of Sinningia cardinalis and shown to be very specific for the 3-deoxyanthocyanidins luteolinidin and apigeninidin (this pathway) because it did not accept any other flavonoid substrates (flavonols, flavones, flavanones, 3-hydroxyanthocyanidins) [PMID 20458497]. It has been classified as an UGT88 enzyme, a phylogenetic clade which involves anthocyanidin 5,3-O-glycosyltransferase (see rose anthocyanin biosynthesis I (via cyanidin 5-O-β-D-glucoside)) [PMID 15944692] and chalcone 4'-O-glucosyltransferase (see aurone biosynthesis) [PMID 16832053].
